A KEGG organism pathway
Organism: Musa acuminata (dessert banana) (Eukaryotes > Plants > Monocots > Banana family)
Genes are placed on KEGG's reference pathway by orthology. The organism may not use every step.

[Reaction sequence 1]
1) L-Leucine <=> 4-Methyl-2-oxopentanoate. L-Leucine + 2-Oxoglutarate <=> 4-Methyl-2-oxopentanoate + L-Glutamate (R01090, EC 2.6.1.42). Catalysed by branched-chain amino acid aminotransferase: 103993814, 103978344, 103996185, 103978345.
2) 4-Methyl-2-oxopentanoate + Enzyme N6-(lipoyl)lysine => [Dihydrolipoyllysine-residue (2-methylpropanoyl)transferase] S-(3-methylbutanoyl)dihydrolipoyllysine. 4-Methyl-2-oxopentanoate + Thiamin diphosphate <=> 3-Methyl-1-hydroxybutyl-ThPP + CO2 (R07601, EC 1.2.4.4). Catalysed by 2-oxoisovalerate dehydrogenase E1 component subunit alpha: 103979408; 2-oxoisovalerate dehydrogenase E1 component subunit beta: 103995099. Then: 3-Methyl-1-hydroxybutyl-ThPP + Enzyme N6-(lipoyl)lysine <=> [Dihydrolipoyllysine-residue (2-methylpropanoyl)transferase] S-(3-methylbutanoyl)dihydrolipoyllysine + Thiamin diphosphate (R07602, EC 1.2.4.4). Catalysed by 2-oxoisovalerate dehydrogenase E1 component subunit alpha: 103979408; 2-oxoisovalerate dehydrogenase E1 component subunit beta: 103995099.
3) [Dihydrolipoyllysine-residue (2-methylpropanoyl)transferase] S-(3-methylbutanoyl)dihydrolipoyllysine => 3-Methylbutanoyl-CoA + Enzyme N6-(dihydrolipoyl)lysine. 3-Methylbutanoyl-CoA + Enzyme N6-(dihydrolipoyl)lysine <=> CoA + [Dihydrolipoyllysine-residue (2-methylpropanoyl)transferase] S-(3-methylbutanoyl)dihydrolipoyllysine (R04097, EC 2.3.1.168). Catalysed by 2-oxoisovalerate dehydrogenase E2 component (dihydrolipoyl transacylase): 103999783.
4) Enzyme N6-(dihydrolipoyl)lysine => Enzyme N6-(lipoyl)lysine. Enzyme N6-(dihydrolipoyl)lysine + NAD+ <=> Enzyme N6-(lipoyl)lysine + NADH + H+ (R07618, EC 1.8.1.4). Catalysed by dihydrolipoyl dehydrogenase: 103971435, 103969606, 103978010, 103995590.
5) From the product of step 3: 3-Methylbutanoyl-CoA => 3-Methylcrotonyl-CoA. 3-Methylbutanoyl-CoA + FAD <=> 3-Methylcrotonyl-CoA + FADH2 (R04095, EC 1.3.8.4, 1.3.8.7). Catalysed by acyl-CoA dehydrogenase: 103995889; isovaleryl-CoA dehydrogenase: 103987326.
6) 3-Methylcrotonyl-CoA => 3-Methylglutaconyl-CoA. ATP + 3-Methylcrotonyl-CoA + HCO3- <=> ADP + Orthophosphate + 3-Methylglutaconyl-CoA (R04138, EC 6.4.1.4). Catalysed by 3-methylcrotonyl-CoA carboxylase alpha subunit: 103982980; 3-methylcrotonyl-CoA carboxylase beta subunit: 103991728.
7) 3-Methylglutaconyl-CoA <=> (S)-3-Hydroxy-3-methylglutaryl-CoA. (S)-3-Hydroxy-3-methylglutaryl-CoA <=> 3-Methylglutaconyl-CoA + H2O (R02085, EC 4.2.1.18). Catalysed by methylglutaconyl-CoA hydratase: 103985847.
8) (S)-3-Hydroxy-3-methylglutaryl-CoA => Acetoacetate. (S)-3-Hydroxy-3-methylglutaryl-CoA <=> Acetyl-CoA + Acetoacetate (R01360, EC 4.1.3.4). Catalysed by hydroxymethylglutaryl-CoA lyase: 103971040, 103981077, 103995156.

[Further reactions]
  3-Methyl-2-oxobutanoic acid + Thiamin diphosphate => 2-Methyl-1-hydroxypropyl-ThPP. 3-Methyl-2-oxobutanoic acid + Thiamin diphosphate <=> 2-Methyl-1-hydroxypropyl-ThPP + CO2 (R07599, EC 1.2.4.4). Catalysed by 2-oxoisovalerate dehydrogenase E1 component subunit alpha: 103979408; 2-oxoisovalerate dehydrogenase E1 component subunit beta: 103995099.
  2-Methyl-1-hydroxypropyl-ThPP + Enzyme N6-(lipoyl)lysine <=> [Dihydrolipoyllysine-residue (2-methylpropanoyl)transferase] S-(2-methylpropanoyl)dihydrolipoyllysine + Thiamin diphosphate (R07600, EC 1.2.4.4). Catalysed by 2-oxoisovalerate dehydrogenase E1 component subunit alpha: 103979408; 2-oxoisovalerate dehydrogenase E1 component subunit beta: 103995099.
  (S)-3-Methyl-2-oxopentanoic acid + Thiamin diphosphate => 2-Methyl-1-hydroxybutyl-ThPP. (S)-3-Methyl-2-oxopentanoic acid + Thiamin diphosphate <=> 2-Methyl-1-hydroxybutyl-ThPP + CO2 (R07603, EC 1.2.4.4). Catalysed by 2-oxoisovalerate dehydrogenase E1 component subunit alpha: 103979408; 2-oxoisovalerate dehydrogenase E1 component subunit beta: 103995099.
  Enzyme N6-(lipoyl)lysine + 2-Methyl-1-hydroxybutyl-ThPP => [Dihydrolipoyllysine-residue (2-methylpropanoyl)transferase] S-(2-methylbutanoyl)dihydrolipoyllysine + Thiamin diphosphate. 2-Methyl-1-hydroxybutyl-ThPP + Enzyme N6-(lipoyl)lysine <=> [Dihydrolipoyllysine-residue (2-methylpropanoyl)transferase] S-(2-methylbutanoyl)dihydrolipoyllysine + Thiamin diphosphate (R07604, EC 1.2.4.4). Catalysed by 2-oxoisovalerate dehydrogenase E1 component subunit alpha: 103979408; 2-oxoisovalerate dehydrogenase E1 component subunit beta: 103995099.
  [Dihydrolipoyllysine-residue (2-methylpropanoyl)transferase] S-(2-methylbutanoyl)dihydrolipoyllysine => (S)-2-Methylbutanoyl-CoA + Enzyme N6-(dihydrolipoyl)lysine. (S)-2-Methylbutanoyl-CoA + Enzyme N6-(dihydrolipoyl)lysine <=> CoA + [Dihydrolipoyllysine-residue (2-methylpropanoyl)transferase] S-(2-methylbutanoyl)dihydrolipoyllysine (R03174, EC 2.3.1.168). Catalysed by 2-oxoisovalerate dehydrogenase E2 component (dihydrolipoyl transacylase): 103999783.
  (S)-2-Methylbutanoyl-CoA => 2-Methylbut-2-enoyl-CoA. (S)-2-Methylbutanoyl-CoA + Acceptor <=> 2-Methylbut-2-enoyl-CoA + Reduced acceptor (R03172, EC 1.3.8.7). Catalysed by acyl-CoA dehydrogenase: 103995889.
  2-Methylbut-2-enoyl-CoA => (2S,3S)-3-Hydroxy-2-methylbutanoyl-CoA. (2S,3S)-3-Hydroxy-2-methylbutanoyl-CoA <=> 2-Methylbut-2-enoyl-CoA + H2O (R04204, EC 4.2.1.17). Catalysed by enoyl-CoA hydratase: 103993324, 103970433.
  2-Methylacetoacetyl-CoA => Propanoyl-CoA + Acetyl-CoA. Propanoyl-CoA + Acetyl-CoA <=> CoA + 2-Methylacetoacetyl-CoA (R00927, EC 2.3.1.16). Catalysed by acetyl-CoA acyltransferase 1: 103971688, 103993138, 103973111, 103985063, 103977299.
  Acetyl-CoA <=> Acetoacetyl-CoA. 2 Acetyl-CoA <=> CoA + Acetoacetyl-CoA (R00238, EC 2.3.1.16, 2.3.1.9). Catalysed by acetyl-CoA C-acetyltransferase: 103984151, 103981201, 103993680; acetyl-CoA acyltransferase 1: 103971688, 103993138, 103973111, 103985063, 103977299.
  Acetyl-CoA + Acetoacetyl-CoA => (S)-3-Hydroxy-3-methylglutaryl-CoA. (S)-3-Hydroxy-3-methylglutaryl-CoA + CoA <=> Acetyl-CoA + H2O + Acetoacetyl-CoA (R01978, EC 2.3.3.10). Catalysed by hydroxymethylglutaryl-CoA synthase: 103980621, 103996621.
  [Dihydrolipoyllysine-residue (2-methylpropanoyl)transferase] S-(2-methylpropanoyl)dihydrolipoyllysine => 2-Methylpropanoyl-CoA + Enzyme N6-(dihydrolipoyl)lysine. 2-Methylpropanoyl-CoA + Enzyme N6-(dihydrolipoyl)lysine <=> CoA + [Dihydrolipoyllysine-residue (2-methylpropanoyl)transferase] S-(2-methylpropanoyl)dihydrolipoyllysine (R02662, EC 2.3.1.168). Catalysed by 2-oxoisovalerate dehydrogenase E2 component (dihydrolipoyl transacylase): 103999783.
  2-Methylpropanoyl-CoA => 2-Methylprop-2-enoyl-CoA. 2-Methylpropanoyl-CoA + Acceptor <=> 2-Methylprop-2-enoyl-CoA + Reduced acceptor (R02661, EC 1.3.8.7). Catalysed by acyl-CoA dehydrogenase: 103995889.
  2-Methylprop-2-enoyl-CoA => (S)-3-Hydroxyisobutyryl-CoA. 2-Methylprop-2-enoyl-CoA + H2O <=> (S)-3-Hydroxyisobutyryl-CoA (R04224, EC 4.2.1.17). Catalysed by enoyl-CoA hydratase: 103993324, 103970433.
  (S)-3-Hydroxyisobutyryl-CoA => (S)-3-Hydroxyisobutyrate. (S)-3-Hydroxyisobutyryl-CoA + H2O <=> CoA + (S)-3-Hydroxyisobutyrate (R05064, EC 3.1.2.4). Catalysed by 3-hydroxyisobutyryl-CoA hydrolase: 103994588, 103982341, 103990277, 103997116, 103982613, 103984892, 103984894, 103981866, 103986597, 103991565.
  (S)-3-Hydroxyisobutyrate <=> (S)-Methylmalonate semialdehyde. (S)-3-Hydroxyisobutyrate + NAD+ <=> (S)-Methylmalonate semialdehyde + NADH + H+ (R05066, EC 1.1.1.31). Catalysed by 3-hydroxyisobutyrate dehydrogenase: 103997119, 103997065; 3-hydroxyisobutyrate/3-hydroxypropionate dehydrogenase: 103999516.
  (S)-Methylmalonate semialdehyde => Methylmalonate. (S)-Methylmalonate semialdehyde + NAD+ + H2O <=> Methylmalonate + NADH + H+ (R03869, EC 1.2.1.3). Catalysed by aldehyde dehydrogenase (NAD+): 103971266, 104000278, 103995877, 103977465, 103988073, 103983997, 103993232; aldehyde dehydrogenase family 7 member A1: 103995197.
  Methylmalonate => (R)-Methylmalonyl-CoA. Methylmalonate + CoA + ATP <=> (R)-Methylmalonyl-CoA + AMP + Diphosphate (R03383, EC 6.2.1.-). Catalysed by malonyl-CoA/methylmalonyl-CoA synthetase: 103975964.
  3-Methylcrotonyl-CoA <=> 3-Hydroxyisovaleryl-CoA. 3-Hydroxyisovaleryl-CoA <=> 3-Methylcrotonyl-CoA + H2O (R04137, EC 4.2.1.17). Catalysed by enoyl-CoA hydratase: 103993324, 103970433.
  L-Valine <=> 3-Methyl-2-oxobutanoic acid. L-Valine + 2-Oxoglutarate <=> 3-Methyl-2-oxobutanoic acid + L-Glutamate (R01214, EC 2.6.1.42). Catalysed by branched-chain amino acid aminotransferase: 103993814, 103978344, 103996185, 103978345.
  (R)-3-Amino-2-methylpropanoate <=> 2-Methyl-3-oxopropanoate. (R)-3-Amino-2-methylpropanoate + Pyruvate <=> 2-Methyl-3-oxopropanoate + L-Alanine (R02050, EC 2.6.1.40). Catalysed by alanine-glyoxylate transaminase / (R)-3-amino-2-methylpropionate-pyruvate transaminase: 103968632, 103994815, 103989682, 103984267.
  2-Methyl-3-oxopropanoate => Propanoyl-CoA. 2-Methyl-3-oxopropanoate + CoA + NAD+ <=> Propanoyl-CoA + CO2 + NADH + H+ (R00922, EC 1.2.1.27). Catalysed by malonate-semialdehyde dehydrogenase (acetylating) / methylmalonate-semialdehyde dehydrogenase: 103982998.
  L-Isoleucine <=> (S)-3-Methyl-2-oxopentanoic acid. L-Isoleucine + 2-Oxoglutarate <=> (S)-3-Methyl-2-oxopentanoic acid + L-Glutamate (R02199, EC 2.6.1.42). Catalysed by branched-chain amino acid aminotransferase: 103993814, 103978344, 103996185, 103978345.

Name of this pathway: Valine, leucine and isoleucine degradation - Musa acuminata (dessert banana)
KEGG pathway mus00280
Class: Metabolism > Amino acid metabolism

[Modules complete in this genome]
  Leucine degradation, leucine => acetoacetate + acetyl-CoA (M00036)
